MapMan bin: Protein translocation > chloroplast > outer envelope insertion system > chaperone (AKR2)
Species: Digitaria exilis
Database: MapMan bin assignment (PLAZA 5.0)
Identifier: 23.1.1.1
Parent bin: Protein translocation > chloroplast > outer envelope insertion system

Genes assigned to this bin (7):
Dexi9A01G0000910, DexiUA01G0014130, Dexi6A01G0019870, Dexi2A01G0023030, Dexi2B01G0021690, Dexi6B01G0018920, Dexi9B01G0000840
